Organism: Oryzias sinensis. Proteins placed by automatic annotation (unreviewed entries).

Sub-pathway: UMP from uridine
Step 1 of 1: uridine/cytidine kinase (EC 2.7.1.48). Genes: ENSOSIG00000019407.1 (A0A8C7Z7D7), ENSOSIG00000020937.1 (A0A8C7ZP34), ENSOSIG00000008422.1 (A0A8C8DMM0)
  uridine + ATP = UMP + ADP + H(+) [RHEA:16825]
  cytidine + ATP = CMP + ADP + H(+) [RHEA:24674]
Step 1 of 1: uridine/cytidine kinase (EC 2.7.1.48). Genes: ENSOSIG00000006675.1 (A0A8C7XBQ1), ENSOSIG00000008422.1 (A0A8C7XQY1), ENSOSIG00000012823.1 (A0A8C7Y7D4), ENSOSIG00000019407.1 (A0A8C7Z9A1), ENSOSIG00000020937.1 (A0A8C7ZIK4)
  cytidine + ATP = CMP + ADP + H(+) [RHEA:24674]
  uridine + ATP = UMP + ADP + H(+) [RHEA:16825]

Sub-pathway: uracil from uridine (phosphorylase route)
Step 1 of 1: uridine phosphorylase (EC 2.4.2.3); pyrimidine-nucleoside phosphorylase (EC 2.4.2.2). Genes: ENSOSIG00000007704.1 (A0A8C7XGN7), ENSOSIG00000012170.1 (A0A8C7Y4H1)
  uridine + phosphate = alpha-D-ribose 1-phosphate + uracil [RHEA:24388]

Pathway: UMP biosynthesis via salvage pathway (pyrimidine metabolism) in Oryzias sinensis.
